NAD(+) biosynthesis in Halobacillus mangrovi

Class: Cofactor biosynthesis. Proteins placed by automatic annotation (unreviewed entries).

Sub-pathway: iminoaspartate from L-aspartate (oxidase route)
Step 1 of 1: L-aspartate oxidase (EC 1.4.3.16). Genes: HM131_20010 (A0A1W6A072)
  L-aspartate + O2 = iminosuccinate + H2O2 [RHEA:25876]

Sub-pathway: nicotinate D-ribonucleotide from nicotinate
Step 1 of 1: nicotinate phosphoribosyltransferase (EC 6.3.4.21); nicotinate-nucleotide diphosphorylase (carboxylating) (EC 2.4.2.19). Genes: HM131_07910 (A0A1W5ZTZ3)
  5-phospho-alpha-D-ribose 1-diphosphate + nicotinate + ATP + H2O = nicotinate beta-D-ribonucleotide + ADP + phosphate + diphosphate [RHEA:36163]
  nicotinate beta-D-ribonucleotide + CO2 + diphosphate = quinolinate + 5-phospho-alpha-D-ribose 1-diphosphate + 2 H(+) [RHEA:12733]

Sub-pathway: quinolinate from L-kynurenine
Step 2 of 3: kynureninase (EC 3.7.1.3). Genes: kynU (HM131_03585, A0A1W5ZRP1)
  3-hydroxy-L-kynurenine + H2O = 3-hydroxyanthranilate + L-alanine + H(+) [RHEA:25143]
  L-kynurenine + H2O = anthranilate + L-alanine + H(+) [RHEA:16813]

Sub-pathway: quinolinate from iminoaspartate
Step 1 of 1: quinolinate synthase (EC 2.5.1.72). Genes: nadA (HM131_20020, A0A1W6A0D4)
  iminosuccinate + dihydroxyacetone phosphate = quinolinate + phosphate + 2 H2O + H(+) [RHEA:25888]

Sub-pathway: nicotinate D-ribonucleotide from quinolinate
Step 1 of 1: nicotinate-nucleotide diphosphorylase (carboxylating) (EC 2.4.2.19). Genes: HM131_20015 (A0A1W6A0C7)
  nicotinate beta-D-ribonucleotide + CO2 + diphosphate = quinolinate + 5-phospho-alpha-D-ribose 1-diphosphate + 2 H(+) [RHEA:12733]

Sub-pathway: deamido-NAD(+) from nicotinate D-ribonucleotide
Step 1 of 1: nicotinate-nucleotide adenylyltransferase (EC 2.7.7.18). Genes: nadD (HM131_09140, A0A1W5ZUL2)
  nicotinate beta-D-ribonucleotide + ATP + H(+) = deamido-NAD(+) + diphosphate [RHEA:22860]

Sub-pathway: NAD(+) from deamido-NAD(+) (ammonia route)
Step 1 of 1: NAD(+) synthase (EC 6.3.1.5). Genes: nadE (HM131_08845, A0A1W5ZUF4), nadE (HM131_16515, A0A1W5ZYJ7)
  deamido-NAD(+) + NH4(+) + ATP = AMP + diphosphate + NAD(+) + H(+) [RHEA:21188]
